Biotin biosynthesis in Chlorella variabilis

Class: Cofactor biosynthesis. Proteins placed by automatic annotation (unreviewed entries).

Other members. Genes: CHLNCDRAFT_22943 (E1ZEE3)
